A KEGG organism pathway
Organism: Kroppenstedtia eburnea (Prokaryotes > Bacteria > Bacilli > Kroppenstedtia)
Genes are placed on KEGG's reference pathway by orthology. The organism may not use every step.

Genes
GXN75_06075: DNA polymerase III subunit alpha [K02337; EC 2.7.7.7]
GXN75_09645: PolC-type DNA polymerase III [K03763; EC 2.7.7.7]
dnaX (GXN75_00480): DNA polymerase III subunit gamma/tau [K02343; EC 2.7.7.7]
holB (GXN75_00540): DNA polymerase III subunit delta' [K02341; EC 2.7.7.7]
holA (GXN75_12575): DNA polymerase III subunit delta [K02340; EC 2.7.7.7]
dnaN (GXN75_00010): DNA polymerase III subunit beta [K02338; EC 2.7.7.7]
dnaB (GXN75_17245): replicative DNA helicase [K02314; EC 5.6.2.3]
GXN75_12280: DNA primase [K02316; EC 2.7.7.101]
ssb (GXN75_17275): single-stranded DNA-binding protein [K03111]
rnhA (GXN75_05685): ribonuclease HI [K03469; EC 3.1.26.4]
GXN75_10455: ribonuclease HII [K03470; EC 3.1.26.4]
polA (GXN75_06425): DNA polymerase I [K02335; EC 2.7.7.7]
ligA (GXN75_02600): NAD-dependent DNA ligase LigA [K01972; EC 6.5.1.2]

The pathway described above: DNA replication - Kroppenstedtia eburnea
KEGG pathway keb03030
Class: Genetic Information Processing > Replication and repair

A complex network of interacting proteins and enzymes is required for DNA replication. Generally, DNA replication follows a multistep enzymatic pathway. At the DNA replication fork, a DNA helicase (DnaB or MCM complex) precedes the DNA synthetic machinery and unwinds the duplex parental DNA in cooperation with the SSB or RPA. On the leading strand, replication occurs continuously in a 5 to 3 direction, whereas on the lagging strand, DNA replication occurs discontinuously by synthesis and joining of short Okazaki fragments. In prokaryotes, the leading strand replication apparatus consists of a DNA polymerase (pol III core), a sliding clamp (beta), and a clamp loader (gamma delta complex). The DNA primase (DnaG) is needed to form RNA primers. Normally, during replication of the lagging-strand DNA template, an RNA primer is removed either by an RNase H or by the 5 to 3 exonuclease activity of DNA pol I, and the DNA ligase joins the Okazaki fragments. In eukaryotes, three DNA polymerases (alpha, delta, and epsilon) have been identified. DNA primase forms a permanent complex with DNA polymerase alpha. PCNA and RFC function as a clamp and a clamp loader. FEN 1 and RNase H1 remove the RNA from the Okazaki fragments and DNA ligase I joins the DNA.
